L-threonine biosynthesis in Thalassospira mesophila

Class: Amino-acid biosynthesis. Proteins placed by automatic annotation (unreviewed entries).

Sub-pathway: L-threonine from L-aspartate
Step 1 of 5: aspartate kinase (EC 2.7.2.4). Genes: TMES_10380 (A0A1Y2L1F4)
  L-aspartate + ATP = 4-phospho-L-aspartate + ADP [RHEA:23776]
Step 2 of 5: aspartate-semialdehyde dehydrogenase (EC 1.2.1.11). Genes: asd (TMES_16570, A0A1Y2KY86), asd (TMES_04945, A0A1Y2L2K2)
  L-aspartate 4-semialdehyde + phosphate + NADP(+) = 4-phospho-L-aspartate + NADPH + H(+) [RHEA:24284]
Step 4 of 5: homoserine kinase (EC 2.7.1.39). Genes: thrB (TMES_03565, A0A1Y2L4K0)
  L-homoserine + ATP = O-phospho-L-homoserine + ADP + H(+) [RHEA:13985]

Not placed at a step:
Other members. Genes: TMES_08760 (A0A1Y2L1P4)
